MapMan bin: protein > synthesis > initiation;hormone metabolism > brassinosteroid
Species: Chlamydomonas reinhardtii
Database: MapMan bin assignment (MapMan 3, JGI v5.5)
Parent bin: protein > synthesis > initiation;hormone metabolism
Child terms with annotated genes: protein > synthesis > initiation;hormone metabolism > brassinosteroid > signal transduction (1)

protein > synthesis > initiation;hormone metabolism > brassinosteroid > signal transduction (1):
CHLRE_03g194400v5
